Glycolysis in Petrocella atlantisensis

Genome GCF_900538275.1 (Clostridia); 12 of 18 orthologous groups present.

- Pgi, Glucose-6-phosphate isomerase (COG0166; EC 5.3.1.9): PATL70BA_RS08900 (WP_125137037.1, 446 aa)
  alpha-D-glucose 6-phosphate = beta-D-fructose 6-phosphate
- PfkA, 6-phosphofructokinase, ATP- or PPi-dependent (COG0205; EC 2.7.1.11;EC 2.7.1.90): PATL70BA_RS02690 (WP_125135935.1, 412 aa), PATL70BA_RS03370 (WP_125138391.1, 325 aa), PATL70BA_RS07940 (WP_125136870.1, 357 aa), PATL70BA_RS15355 (WP_125138204.1, 411 aa)
  beta-D-fructose 6-phosphate + ATP = beta-D-fructose 1,6-bisphosphate + ADP + H(+); beta-D-fructose 6-phosphate + diphosphate = beta-D-fructose 1,6-bisphosphate + phosphate + H(+)
- RbsK, 6-phosphofructokinase, ribokinase family (COG0524; EC 2.7.1.11): PATL70BA_RS03130 (WP_125136013.1, 340 aa), PATL70BA_RS04155 (WP_125136200.1, 311 aa), PATL70BA_RS08935 (WP_125137044.1, 303 aa), PATL70BA_RS10100 (WP_125137240.1, 305 aa), PATL70BA_RS10970 (WP_125137401.1, 361 aa), PATL70BA_RS11480 (WP_125137486.1, 305 aa)
  beta-D-fructose 6-phosphate + ATP = beta-D-fructose 1,6-bisphosphate + ADP + H(+)
- Fba, Fructose bisphosphate aldolase, class II (COG0191; EC 4.1.2.13): PATL70BA_RS03050 (WP_125135997.1, 287 aa)
  beta-D-fructose 1,6-bisphosphate = D-glyceraldehyde 3-phosphate + dihydroxyacetone phosphate
- Fba1, Fructose bisphosphate aldolase, class I (COG3588; EC 4.1.2.13): PATL70BA_RS00945 (WP_125135610.1, 295 aa)
  beta-D-fructose 1,6-bisphosphate = D-glyceraldehyde 3-phosphate + dihydroxyacetone phosphate
- TpiA, Triosephosphate isomerase (COG0149; EC 5.3.1.1): PATL70BA_RS14760 (WP_125138097.1, 248 aa)
  D-glyceraldehyde 3-phosphate = dihydroxyacetone phosphate
- GapA, Glyceraldehyde-3-phosphate dehydrogenase (COG0057; EC 1.2.1.12): PATL70BA_RS14750 (WP_125138095.1, 335 aa)
  D-glyceraldehyde 3-phosphate + phosphate + NAD(+) = (2R)-3-phospho-glyceroyl phosphate + NADH + H(+)
- Pgk, 3-phosphoglycerate kinase (COG0126; EC 2.7.2.3): PATL70BA_RS14755 (WP_125138096.1, 396 aa)
  (2R)-3-phosphoglycerate + ATP = (2R)-3-phospho-glyceroyl phosphate + ADP
- GpmI, Phosphoglycerate mutase, BPG-independent (COG0696; EC 5.4.2.12): PATL70BA_RS14765 (WP_125138498.1, 513 aa)
  (2R)-2-phosphoglycerate = (2R)-3-phosphoglycerate
- ApgM, Phosphoglycerate mutase, BPG-independent, archaeal type (COG3635; EC 5.4.2.12): PATL70BA_RS04810 (WP_125136308.1, 403 aa)
  (2R)-2-phosphoglycerate = (2R)-3-phosphoglycerate
- Eno, Enolase (COG0148; EC 4.2.1.11): PATL70BA_RS14775 (WP_125138099.1, 433 aa)
  (2R)-2-phosphoglycerate = phosphoenolpyruvate + H2O
- PykF, Pyruvate kinase (COG0469; EC 2.7.1.40): PATL70BA_RS04210 (WP_172596094.1, 472 aa), PATL70BA_RS05430 (WP_125136425.1, 476 aa)
  pyruvate + ATP = phosphoenolpyruvate + ADP + H(+)
Not found in this genome: Glk (COG0837), Hxk (COG5026), OxdD (COG2140), Pfk2 (COG4809), FbaB (COG1830), GpmA (COG0588)
